Xanthomonas citri pv. fuscans 6165R(delta)tal22B

Carbohydrate-active enzymes of this genome, by CAZy family (locus or protein name [GenBank protein]).
Taxonomy ID: 366649
Lineage: cellular organisms; Bacteria; Pseudomonadati; Pseudomonadota; Gammaproteobacteria; Lysobacterales; Lysobacteraceae; Xanthomonas; Xanthomonas citri group; Xanthomonas citri
Glycoside Hydrolases (GH) in 95 proteins; GlycosylTransferases (GT) in 50 proteins; Polysaccharide Lyases (PL) in 5 proteins; Carbohydrate Esterases (CE) in 7 proteins; Carbohydrate-Binding Modules (CBM) in 14 proteins

GH2 (5): J4T80_16220 [QTK98484.1]; J4T80_15160 [QTK98311.1]; J4T80_03605 [QTK99988.1]; J4T80_20780 [QTK99278.1]; J4T80_06630 [QTL00492.1]
GH3 (6): J4T80_12880 [QTK97912.1]; J4T80_15165 [QTK98312.1]; J4T80_20695 [QTK99264.1]; J4T80_07375 [QTL01311.1]; J4T80_06785 (NagZ) [QTL00522.1]; J4T80_18960 [QTK98969.1]
GH4 (1): J4T80_15195 [QTK98315.1]
GH5 (5): J4T80_12865 [QTK97909.1]; J4T80_00145 [QTK99401.1]; J4T80_01595 [QTK99647.1]; J4T80_00150 [QTK99402.1]; J4T80_00160 [QTK99403.1]
GH5+CBM2 (1): J4T80_03150 [QTK99903.1]
GH8 (1): J4T80_17205 (BcsZ) [QTK98657.1]
GH9 (1): J4T80_09410 [QTL00979.1]
GH10 (2): J4T80_20775 [QTK99277.1]; J4T80_20805 [QTK99281.1]
GH12 (1): J4T80_17165 [QTK98650.1]
GH13 (6): J4T80_17085 [QTK98637.1]; J4T80_00470 [QTK99454.1]; J4T80_02020 (TreY) [QTK99721.1]; J4T80_04060 [QTL00064.1]; J4T80_08975 [QTL00903.1]; J4T80_00465 (TreS) [QTK99453.1]
GH15 (3): J4T80_15825 [QTK98421.1]; J4T80_05915 [QTL00371.1]; J4T80_19885 [QTK99135.1]
GH16 (1): J4T80_06510 [QTL00472.1]
GH18 (1): J4T80_15150 [QTK98309.1]
GH20 (1): J4T80_15155 [QTK98310.1]
GH23 (3): J4T80_17420 [QTK98697.1]; J4T80_21415 [QTL01528.1]; J4T80_09800 [QTL01045.1]
GH23+CBM50 (2): J4T80_13395 [QTK98000.1]; J4T80_05415 [QTL00287.1]
GH28 (2): J4T80_03375 [QTK99944.1]; J4T80_10115 [QTL01095.1]
GH29 (2): J4T80_15145 [QTK98308.1]; J4T80_06620 [QTL01303.1]
GH30 (1): J4T80_05905 [QTL01294.1]
GH31 (1): J4T80_08915 [QTL00893.1]
GH33 (1): J4T80_15230 [QTK98322.1]
GH35 (3): J4T80_15210 [QTK98318.1]; J4T80_09315 [QTL00963.1]; J4T80_08910 [QTL00892.1]
GH37 (1): J4T80_03100 (TreA) [QTK99898.1]
GH39 (1): J4T80_19765 [QTK99112.1]
GH43 (2): J4T80_20825 [QTK99285.1]; J4T80_09350 [QTL00969.1]
GH43+CBM91 (2): J4T80_20690 [QTK99263.1]; J4T80_00415 [QTK99443.1]
GH51 (1): J4T80_06520 [QTL00474.1]
GH53 (2): J4T80_02860 [QTK99867.1]; J4T80_06635 [QTL00493.1]
GH67 (1): J4T80_20675 [QTL01484.1]
GH73 (1): J4T80_11955 (FlgJ) [QTK97756.1]
GH74 (1): J4T80_08900 [QTL00890.1]
GH77 (1): J4T80_02015 [QTK99720.1]
GH84 (1): J4T80_19240 [QTK99017.1]
GH92 (3): J4T80_15205 [QTK98317.1]; J4T80_21290 [QTK99358.1]; J4T80_05925 [QTL00373.1]
GH94 (1): J4T80_20470 [QTK99232.1]
GH95 (2): J4T80_10265 [QTL01122.1]; J4T80_08920 [QTL00894.1]
GH97 (2): J4T80_16225 [QTK98485.1]; J4T80_08960 [QTL00900.1]
GH98+CBM35 (1): J4T80_04175 [QTL00083.1]
GH103 (3): J4T80_14745 [QTK98247.1]; J4T80_03380 (MltB) [QTK99945.1]; J4T80_21005 [QTK99312.1]
GH108 (1): J4T80_08090 [QTL00752.1]
GH113 (1): J4T80_17235 [QTK98663.1]
GH115 (1): J4T80_20465 [QTK99231.1]
GH121 (1): J4T80_09345 [QTL00968.1]
GH125 (1): J4T80_15200 [QTK98316.1]
GH144 (1): J4T80_10420 [QTL01149.1]
GH146 (1): J4T80_09365 [QTL00971.1]
GH186 (1): J4T80_20945 [QTK99305.1]
GHnc (5): J4T80_13015 [QTL01389.1]; J4T80_17790 [QTL01451.1]; J4T80_01960 [QTK99711.1]; J4T80_05675 (MltG) [QTL00331.1]; J4T80_03385 [QTK99946.1]
GT1 (2): J4T80_19205 [QTK99011.1]; J4T80_09125 [QTL00929.1]
GT2 (15): J4T80_17245 [QTK98664.1]; J4T80_17560 [QTK98724.1]; J4T80_11190 [QTK97628.1]; J4T80_17255 [QTK98665.1]; J4T80_14975 [QTK98285.1]; J4T80_17215 (BcsA) [QTK98659.1]; J4T80_12785 (PgaC) [QTK97898.1]; J4T80_18170 [QTK98835.1]; J4T80_19915 [QTK99141.1]; J4T80_19150 [QTK99001.1]; J4T80_18620 [QTK98906.1]; J4T80_05610 [QTL00320.1]; J4T80_09115 [QTL00927.1]; J4T80_03170 (MdoH) [QTL01261.1]; J4T80_08520 [QTL00824.1]
GT2+GT2 (1): J4T80_12080 [QTL01375.1]
GT2+GTnc (1): J4T80_15325 [QTK98341.1]
GT4 (6): J4T80_16970 [QTK98618.1]; J4T80_08555 [QTL00831.1]; J4T80_18300 [QTK98856.1]; J4T80_05290 [QTL00272.1]; J4T80_08550 [QTL00830.1]; J4T80_09060 (GumH) [QTL00917.1]
GT4+GT4 (2): J4T80_17620 [QTK98735.1]; J4T80_17600 [QTK98731.1]
GT5 (1): J4T80_02000 (GlgA) [QTK99717.1]
GT9 (1): J4T80_05455 [QTL00294.1]
GT19 (1): J4T80_07180 (LpxB) [QTL00592.1]
GT20 (1): J4T80_15830 (OtsA) [QTK98422.1]
GT26 (1): J4T80_09085 [QTL00922.1]
GT28 (1): J4T80_03960 (MurG) [QTL00047.1]
GT30 (1): J4T80_16955 (WaaA) [QTK98615.1]
GT32 (1): J4T80_09435 [QTL00984.1]
GT41 (1): J4T80_04820 [QTL00192.1]
GT51 (4): J4T80_16535 [QTK98539.1]; J4T80_14980 (MtgA) [QTK98286.1]; J4T80_15320 (MrcB) [QTK98340.1]; J4T80_05755 (PbpC) [QTL00346.1]
GT70 (1): J4T80_09075 [QTL00920.1]
GT94 (1): J4T80_09065 [QTL00918.1]
GT119 (2): J4T80_03955 (FtsW) [QTL00046.1]; J4T80_03370 (RodA) [QTK99943.1]
GT121 (2): J4T80_18625 [QTK98907.1]; J4T80_16965 [QTK98617.1]
GTnc (3): J4T80_17280 [QTK98670.1]; J4T80_03730 [QTL00008.1]; J4T80_17575 [QTK98727.1]
PL1 (3): J4T80_14660 (fragment) [QTK98235.1]; J4T80_17425 [QTK98698.1]; J4T80_10125 (fragment) [QTL01346.1]
PL4 (1): J4T80_17160 [QTK98649.1]
PL9 (1): J4T80_21495 [QTL01509.1]
CE4 (1): J4T80_01360 (PuuE) [QTK99607.1]
CE4+GH153 (1): J4T80_12780 (PgaB) [QTK97897.1]
CE9 (1): J4T80_03640 (NagA) [QTK99992.1]
CE11 (1): J4T80_03990 [QTL00053.1]
CE12 (1): J4T80_00390 [QTK99438.1]
CE20 (2): J4T80_20680 [QTK99261.1]; J4T80_08905 [QTL00891.1]
CBM48+GH13 (5): J4T80_15985 (GlgX) [QTK98445.1]; J4T80_02010 (TreZ) [QTK99719.1]; J4T80_00460 (GlgB) [QTK99452.1]; J4T80_02030 (GlgX) [QTK99723.1]; J4T80_02005 [QTK99718.1]
CBM50 (3): J4T80_08695 [QTL00854.1]; J4T80_18825 [QTL01461.1]; J4T80_18650 [QTK98912.1]